Organism: Bacteroides salyersiae CL02T12C01. Proteins placed by automatic annotation (unreviewed entries).

Sub-pathway: XMP from xanthine
Step 1 of 1: xanthine phosphoribosyltransferase (EC 2.4.2.22). Genes: xpt (HMPREF1071_02517, I8YJ54)
  XMP + diphosphate = xanthine + 5-phospho-alpha-D-ribose 1-diphosphate [RHEA:10800]

Pathway: XMP biosynthesis via salvage pathway (purine metabolism) in Bacteroides salyersiae CL02T12C01.
